A KEGG organism pathway
Organism: Isosphaera pallida (Prokaryotes > Bacteria > Planctomycetota > Isosphaera)
Derived from the reference map by orthology, which does not show that the pathway is active here.

Genes:
  Isop_2099: protein translocase subunit secY/sec61 alpha [K03076]
  Isop_0111: preprotein translocase, SecE subunit [K03073]
  Isop_1880: preprotein translocase, SecG subunit [K03075]
  Isop_1655: protein-export membrane protein SecD [K12257]
  Isop_1656: preprotein translocase, YajC subunit [K03210]
  Isop_2610: membrane protein insertase, YidC/Oxa1 family [K03217]
  Isop_3131: protein translocase subunit secA [K03070; EC 7.4.2.8]
  Isop_2779: protein translocase subunit secA [K03070; EC 7.4.2.8]
  Isop_0669: signal recognition particle subunit FFH/SRP54 (srp54) [K03106; EC 3.6.5.4]
  Isop_R0046: RNA component of signal recognition particle [K01983]
  Isop_2590: signal recognition particle-docking protein FtsY [K03110]
  Isop_0687: sec-independent translocation protein mttA/Hcf106 [K03116]
  Isop_0688: twin-arginine translocation protein, TatA/E family subunit [K03116]
  Isop_3299: Sec-independent protein translocase, TatC subunit [K03118]
  Isop_2810: lipoprotein signal peptidase [K03101; EC 3.4.23.36]

The pathway described above: Protein export - Isosphaera pallida
KEGG pathway ipa03060
Class: Genetic Information Processing > Folding, sorting and degradation

The protein export is the active transport of proteins from the cytoplasm to the exterior of the cell, or to the periplasmic compartment in Gram-negative bacteria. The sec dependent pathway is the general protein export system that transports newly synthesized proteins into or across the cell membrane. The translocation channel is formed from a conserved trimeric membrane protein complex, called the Sec61/SecY complex. The twin-arginine translocation (Tat) pathway is another protein transport system that transports folded proteins in bacteria, archaea, and chloroplasts. Many Tat systems comprise three functionally different membrane proteins, TatA, TatB, and TatC, but TatA and TatE seem to have overlapping functions, with TatA having by far the more important role.
